Ether lipid metabolism - Aspergillus puulaauensis
KEGG pathway apuu00565
Organism: Aspergillus puulaauensis (Eukaryotes > Fungi > Ascomycetes > Eurotiomycetes)
Genes are placed on KEGG's reference pathway by orthology. The organism may not use every step.
Class: Metabolism > Lipid metabolism

Reactions:
- O-1-Alk-1-enyl-2-acyl-sn-glycero-3-phosphoethanolamine => 1-(1-Alkenyl)-sn-glycero-3-phosphoethanolamine. O-1-Alk-1-enyl-2-acyl-sn-glycero-3-phosphoethanolamine + H2O <=> 1-(1-Alkenyl)-sn-glycero-3-phosphoethanolamine + Carboxylate (R07379, EC 3.1.1.4). Catalysed by TAG lipase / steryl ester hydrolase / phospholipase A2 / LPA acyltransferase: APUU_21402A; cytosolic phospholipase A2: APUU_51149S.
- O-1-Alk-1-enyl-2-acyl-sn-glycero-3-phosphoethanolamine => 1-Alkenyl-2-acylglycerol. O-1-Alk-1-enyl-2-acyl-sn-glycero-3-phosphoethanolamine + H2O <=> 1-Alkenyl-2-acylglycerol + Ethanolamine phosphate (R07381, EC 3.1.4.3). Catalysed by phospholipase C: APUU_61019S.
- O-1-Alk-1-enyl-2-acyl-sn-glycero-3-phosphoethanolamine <=> 1-Alkenyl-2-acylglycerol. O-1-Alk-1-enyl-2-acyl-sn-glycero-3-phosphoethanolamine + CMP <=> 1-Alkenyl-2-acylglycerol + CDP-ethanolamine (R07384, EC 2.7.8.1). Catalysed by ethanolaminephosphotransferase: APUU_21722S, APUU_31115S.
- O-1-Alk-1-enyl-2-acyl-sn-glycero-3-phosphoethanolamine => 2-Acyl-1-(1-alkenyl)-sn-glycero-3-phosphate. O-1-Alk-1-enyl-2-acyl-sn-glycero-3-phosphoethanolamine + H2O <=> 2-Acyl-1-(1-alkenyl)-sn-glycero-3-phosphate + Ethanolamine (R07385, EC 3.1.4.4). Catalysed by phospholipase D1/2: APUU_20377S, SPO14 (APUU_31482A), APUU_70242A.
- 2-Acetyl-1-alkyl-sn-glycero-3-phosphocholine => 1-Organyl-2-lyso-sn-glycero-3-phosphocholine. 2-Acetyl-1-alkyl-sn-glycero-3-phosphocholine + H2O <=> 1-Organyl-2-lyso-sn-glycero-3-phosphocholine + Acetate (R04452, EC 3.1.1.47). Catalysed by platelet-activating factor acetylhydrolase: APUU_22129A; platelet-activating factor acetylhydrolase IB subunit alpha: PAC1 (APUU_51131A).
- 1-Organyl-2-lyso-sn-glycero-3-phosphocholine => 2-Acetyl-1-alkyl-sn-glycero-3-phosphocholine. Acetyl-CoA + 1-Organyl-2-lyso-sn-glycero-3-phosphocholine <=> CoA + 2-Acetyl-1-alkyl-sn-glycero-3-phosphocholine (R03437, EC 2.3.1.67). Catalysed by lysophospholipid acyltransferase: ALE1 (APUU_10754S).
- 1-Radyl-2-acyl-sn-glycero-3-phosphocholine => 1-Organyl-2-lyso-sn-glycero-3-phosphocholine. 1-Radyl-2-acyl-sn-glycero-3-phosphocholine + H2O <=> 1-Organyl-2-lyso-sn-glycero-3-phosphocholine + Carboxylate (R07387, EC 3.1.1.4). Catalysed by TAG lipase / steryl ester hydrolase / phospholipase A2 / LPA acyltransferase: APUU_21402A; cytosolic phospholipase A2: APUU_51149S.
- 1-Alkyl-2-acylglycerol => 1-Alkyl-2-acylglycerophosphoethanolamine. CDP-ethanolamine + 1-Alkyl-2-acylglycerol <=> CMP + 1-Alkyl-2-acylglycerophosphoethanolamine (R06364, EC 2.7.8.1). Catalysed by ethanolaminephosphotransferase: APUU_21722S, APUU_31115S.
- O-Alkylglycerone phosphate => 1-Alkyl-sn-glycero-3-phosphate. 1-Alkyl-sn-glycero-3-phosphate + NADP+ <=> O-Alkylglycerone phosphate + NADPH + H+ (R04360, EC 1.1.1.101). Catalysed by 1-acylglycerone phosphate reductase: RED1 (APUU_10528S), APUU_80661S.
